MapMan bin: Coenzyme metabolism > iron-sulfur cluster assembly machineries > plastidial SUF system > assembly phase > SUF-C component
Species: Galdieria sulphuraria
Database: MapMan bin assignment (Mercator4 X4, Ensembl Plants 39)
Identifier: 7.11.1.1.3
Parent bin: Coenzyme metabolism > iron-sulfur cluster assembly machineries > plastidial SUF system > assembly phase

Genes assigned to this bin (1):
- Gasu_40640
